Organism: Desulfofustis limnaeus PPLL, genome GCF_023169885.1 (Thermodesulfobacteriota); 4 of 11 orthologous groups of one pathway present.

- SsnA, Cytosine deaminase (COG0402; EC 3.5.4.1): DPPLL_RS00430 (WP_284152861.1, 441 aa), DPPLL_RS10860 (WP_284151210.1, 440 aa)
  cytosine + H2O + H(+) = uracil + NH4(+)
- Upp, Uracil phosphoribosyltransferase (COG0035; EC 2.4.2.9): DPPLL_RS15700 (WP_284152125.1, 208 aa)
  UMP + diphosphate = 5-phospho-alpha-D-ribose 1-diphosphate + uracil
- PyrR, Uracil phosphoribosyltransferase (COG2065; EC 2.4.2.9): DPPLL_RS08935 (WP_284154447.1, 178 aa)
  UMP + diphosphate = 5-phospho-alpha-D-ribose 1-diphosphate + uracil
- NrdA, Ribonucleotide reductase alpha subunit (COG0209; EC 1.17.4.1): DPPLL_RS05180 (WP_284153746.1, 722 aa)
  a 2'-deoxyribonucleoside 5'-diphosphate + [thioredoxin]-disulfide + H2O = a ribonucleoside 5'-diphosphate + [thioredoxin]-dithiol
Not found in this genome: Cdd (COG0295), Udk (COG0572), DeoA (COG0213), NrdB (COG0208), Tdk (COG1435), Udp (COG2820), URH1 (COG1957)

Pathway or system: Pyrimidine salvage.
